Organism: Salmo salar. Proteins placed by automatic annotation (unreviewed entries).

Member: gamma-glutamyltransferase (EC 2.3.2.2); glutathione gamma-glutamate hydrolase (EC 3.4.19.13). Genes: GGT5 (C0HAI9)
  an N-terminal (5-L-glutamyl)-[peptide] + an alpha-amino acid = 5-L-glutamyl amino acid + an N-terminal L-alpha-aminoacyl-[peptide] [RHEA:23904]
  an S-substituted glutathione + H2O = an S-substituted L-cysteinylglycine + L-glutamate [RHEA:59468]
  glutathione + H2O = L-cysteinylglycine + L-glutamate [RHEA:28807]
Member: glutathione gamma-glutamate hydrolase (EC 3.4.19.13); gamma-glutamyltransferase (EC 2.3.2.2). Genes: LOC106565945 (A0A1S3LE56), ggt7 (A0A1S3LGS5), LOC106568231 (A0A1S3LSD9), LOC106579933 (A0A1S3NKT5)
  glutathione + H2O = L-cysteinylglycine + L-glutamate [RHEA:28807]
  an N-terminal (5-L-glutamyl)-[peptide] + an alpha-amino acid = 5-L-glutamyl amino acid + an N-terminal L-alpha-aminoacyl-[peptide] [RHEA:23904]
  an S-substituted glutathione + H2O = an S-substituted L-cysteinylglycine + L-glutamate [RHEA:59468]
Member: glutathione gamma-glutamate hydrolase (EC 3.4.19.13); gamma-glutamyltransferase (EC 2.3.2.2). Genes: LOC106585500 (A0A1S3PI16)
  glutathione + H2O = L-cysteinylglycine + L-glutamate [RHEA:28807]
  an S-substituted glutathione + H2O = an S-substituted L-cysteinylglycine + L-glutamate [RHEA:59468]
  an N-terminal (5-L-glutamyl)-[peptide] + an alpha-amino acid = 5-L-glutamyl amino acid + an N-terminal L-alpha-aminoacyl-[peptide] [RHEA:23904]
Member: glutathione gamma-glutamate hydrolase (EC 3.4.19.13); gamma-glutamyltransferase (EC 2.3.2.2). Genes: GGT1 (B5X396), LOC106585501 (A0A1S3PI05)
  an S-substituted glutathione + H2O = an S-substituted L-cysteinylglycine + L-glutamate [RHEA:59468]
  an N-terminal (5-L-glutamyl)-[peptide] + an alpha-amino acid = 5-L-glutamyl amino acid + an N-terminal L-alpha-aminoacyl-[peptide] [RHEA:23904]
  glutathione + H2O = L-cysteinylglycine + L-glutamate [RHEA:28807]
Member: glutathione gamma-glutamate hydrolase (EC 3.4.19.13); gamma-glutamyltransferase (EC 2.3.2.2). Genes: LOC106565945 (A0A1S3LDS5), LOC106568230 (A0A1S3LSL2)
  an S-substituted glutathione + H2O = an S-substituted L-cysteinylglycine + L-glutamate [RHEA:59468]
  glutathione + H2O = L-cysteinylglycine + L-glutamate [RHEA:28807]
  an N-terminal (5-L-glutamyl)-[peptide] + an alpha-amino acid = 5-L-glutamyl amino acid + an N-terminal L-alpha-aminoacyl-[peptide] [RHEA:23904]
Other members. Genes: ggt1b (A0A1S2X0E8), ggt5 (A0A1S2X7D4)

Pathway: glutathione metabolism (sulfur metabolism) in Salmo salar.
